Cyanoamino acid metabolism - Mucilaginibacter sabulilitoris
KEGG pathway msab00460
Organism: Mucilaginibacter sabulilitoris (Prokaryotes > Bacteria > Bacteroidota > Mucilaginibacter)
Projected from a reference pathway through KEGG orthologs, so not all of it need apply to this organism.
Class: Metabolism > Metabolism of other amino acids

Reactions:
alpha-Aminopropiononitrile => Alanine. alpha-Aminopropiononitrile + 2 H2O <=> Alanine + Ammonia (R03542, EC 3.5.5.1). Catalysed by nitrilase: SNE25_11455.
gamma-Amino-gamma-cyanobutanoate => Glutamate. gamma-Amino-gamma-cyanobutanoate + 2 H2O <=> Glutamate + Ammonia (R01887, EC 3.5.5.1). Catalysed by nitrilase: SNE25_11455.
L-Asparagine => L-Aspartate. L-Asparagine + H2O <=> L-Aspartate + Ammonia (R00485, EC 3.5.1.1). Catalysed by L-asparaginase: SNE25_05645; L-asparaginase / beta-aspartyl-peptidase: SNE25_03280.
3-Cyano-L-alanine => gamma-Glutamyl-beta-cyanoalanine. 3-Cyano-L-alanine + L-Glutamate <=> gamma-Glutamyl-beta-cyanoalanine + H2O (R03970, EC 2.3.2.2). Catalysed by gamma-glutamyltranspeptidase / glutathione hydrolase: SNE25_00885, ggt (SNE25_29065).
3-Aminopropiononitrile => gamma-Glutamyl-beta-aminopropiononitrile. 3-Aminopropiononitrile + L-Glutamate <=> gamma-Glutamyl-beta-aminopropiononitrile + H2O (R03971, EC 2.3.2.2). Catalysed by gamma-glutamyltranspeptidase / glutathione hydrolase: SNE25_00885, ggt.
Dhurrin => (S)-4-Hydroxymandelonitrile. Dhurrin + H2O <=> (S)-4-Hydroxymandelonitrile + beta-D-Glucose (R10035, EC 3.2.1.21). Catalysed by beta-glucosidase: SNE25_04915, SNE25_05165, SNE25_05170, SNE25_17060, SNE25_24860, SNE25_26595, bglX (SNE25_27345), SNE25_27875, SNE25_30820; beta-glucosidase: SNE25_17655.
Glycine <=> L-Serine. 5,10-Methylenetetrahydrofolate + Glycine + H2O <=> Tetrahydrofolate + L-Serine (R00945, EC 2.1.2.1). Catalysed by glycine hydroxymethyltransferase: glyA (SNE25_29830).
Prunasin => Mandelonitrile. Prunasin + H2O <=> Mandelonitrile + D-Glucose (R02558, EC 3.2.1.21). Catalysed by beta-glucosidase: SNE25_04915, SNE25_05165, SNE25_05170, SNE25_17060, SNE25_24860, SNE25_26595, bglX, SNE25_27875, SNE25_30820; beta-glucosidase: SNE25_17655.
Amygdalin => Prunasin. Prunasin + D-Glucose <=> Amygdalin + H2O (R02985, EC 3.2.1.21). Catalysed by beta-glucosidase: SNE25_04915, SNE25_05165, SNE25_05170, SNE25_17060, SNE25_24860, SNE25_26595, bglX, SNE25_27875, SNE25_30820; beta-glucosidase: SNE25_17655.
Lotaustralin => (2R)-2-Hydroxy-2-methylbutanenitrile. Lotaustralin + H2O <=> (2R)-2-Hydroxy-2-methylbutanenitrile + beta-D-Glucose (R10039, EC 3.2.1.21). Catalysed by beta-glucosidase: SNE25_04915, SNE25_05165, SNE25_05170, SNE25_17060, SNE25_24860, SNE25_26595, bglX, SNE25_27875, SNE25_30820; beta-glucosidase: SNE25_17655.
Linamarin => Acetone cyanohydrin. Linamarin + H2O <=> Acetone cyanohydrin + beta-D-Glucose (R10040, EC 3.2.1.21). Catalysed by beta-glucosidase: SNE25_04915, SNE25_05165, SNE25_05170, SNE25_17060, SNE25_24860, SNE25_26595, bglX, SNE25_27875, SNE25_30820; beta-glucosidase: SNE25_17655.
